A KEGG organism pathway
Organism: Mycolicibacterium aubagnense (Prokaryotes > Bacteria > Actinomycetota > Mycolicibacterium)
Projected from a reference pathway through KEGG orthologs, so not all of it need apply to this organism.
Only part of this genome's gene assignments is listed here.

[Reactions]
* Long-chain acyl-CoA + Primary alcohol => Wax ester. Long-chain acyl-CoA + Long-chain alcohol <=> CoA + Wax ester (R13459, EC 2.3.1.75). Catalysed by wax synthase / diacylglycerol O-acyltransferase: MAUB_16800, MAUB_29680, MAUB_35930, MAUB_35980, MAUB_43680.
* Long-chain acyl-CoA => Long-chain alcohol. Long-chain acyl-CoA + 2 NADPH + 2 H+ <=> Long-chain alcohol + 2 NADP+ + CoA (R10104, EC 1.2.1.84). Catalysed by alcohol-forming fatty acyl-CoA reductase: MAUB_19780.

This pathway is Cutin, suberine and wax biosynthesis - Mycolicibacterium aubagnense.
KEGG pathway maub00073
Class: Metabolism > Lipid metabolism
